# Protein biosynthesis > ribosome biogenesis > rRNA biosynthesis > ITS1 rRNA removal > assembly factor (BRX1)

Organism: Zea mays
Source: MapMan bin assignment (PLAZA 5.0)

Genes assigned to this bin (2):
- LOC100284070 (uncharacterized LOC100284070)
- LOC100216595 (uncharacterized LOC100216595)

Identifier: 17.1.1.8.1
Parent bin: Protein biosynthesis > ribosome biogenesis > rRNA biosynthesis > ITS1 rRNA removal
